# Amino acid metabolism > biosynthesis > glutamate family > glutamate-derived amino acids > proline > main pathway

Organism: Cyanidioschyzon merolae
Source: MapMan bin assignment (Mercator4 X4, Ensembl Plants 39)

Amino acid metabolism > biosynthesis > glutamate family > glutamate-derived amino acids > proline > main pathway > pyrroline-5-carboxylate synthetase (2):
- CYME_CMQ024C (glutamate-5-semialdehyde dehydrogenase)
- CYME_CMQ021C (glutamate 5-kinase)

Amino acid metabolism > biosynthesis > glutamate family > glutamate-derived amino acids > proline > main pathway > pyrroline-5-carboxylate reductase (2):
CYME_CMH137C CYME_CMI158C

Identifier: 4.1.1.1.4.1
Parent bin: Amino acid metabolism > biosynthesis > glutamate family > glutamate-derived amino acids > proline
Child terms with annotated genes: Amino acid metabolism > biosynthesis > glutamate family > glutamate-derived amino acids > proline > main pathway > pyrroline-5-carboxylate synthetase (2); Amino acid metabolism > biosynthesis > glutamate family > glutamate-derived amino acids > proline > main pathway > pyrroline-5-carboxylate reductase (2)
